Organism: Hymenobacter gummosus. Proteins placed by automatic annotation (unreviewed entries).

Sub-pathway: D-glyceraldehyde 3-phosphate and acetaldehyde from 2-deoxy-alpha-D-ribose 1-phosphate
Step 2 of 2: deoxyribose-phosphate aldolase (EC 4.1.2.4). Genes: deoC (EJV47_14405, A0A3S0J9T6)
  2-deoxy-D-ribose 5-phosphate = D-glyceraldehyde 3-phosphate + acetaldehyde [RHEA:12821]

Pathway: 2-deoxy-D-ribose 1-phosphate degradation (carbohydrate degradation) in Hymenobacter gummosus.
